Methionine biosynthesis in Ureaplasma parvum serovar 3 ATCC 700970

Genome GCF_000006625.1 (Mycoplasmota); 1 of 10 orthologous groups present.

- MetK, S-adenosylmethionine synthetase (COG0192; EC 2.5.1.6): UU_RS02165 (WP_006688973.1, 376 aa)
Not found in this genome: ThrA (COG0460), MetA (COG1897), MetC (COG0626), MET2 (COG2021), MET17 (COG2873), MetE (COG0620), MetH1 (COG0646), MetH2 (COG1410), MetK2 (COG1812)
